Hexose metabolism in Fusobacterium polymorphum

Class: Carbohydrate metabolism. Proteins placed by automatic annotation (unreviewed entries).

Member: aldose 1-epimerase (EC 5.1.3.3). Genes: CBG50_12740 (A0A1Z3CM53)
  alpha-D-glucose = beta-D-glucose [RHEA:10264]
